# ABC transporters - Sphingomonas paeninsulae
KEGG pathway spha02010
Organism: Sphingomonas paeninsulae (Prokaryotes > Bacteria > Alphaproteobacteria > Sphingomonas)
Genes are placed on KEGG's reference pathway by orthology. The organism may not use every step.
Class: Environmental Information Processing > Membrane transport

[Interactions and regulation (reference wiring, genes placed by orthology)]
  Key: -> activation, -| inhibition, => induced expression, =| repressed expression, --- binding, -+- dissociation, ..> indirect effect, -/- lost interaction, ... state change.
  Orthophosphate is linked to the complex of D3Y57_14965 [pstB] + pstA + pstC + pstS (relation type not given)
  Capsular polysaccharide is linked to the complex of D3Y57_15755 [kpsM] + D3Y57_15760 [kpsT] + D3Y57_15750 [kpsE] (relation type not given)
  Alkanesulfonate is linked to the complex of D3Y57_07515 [ssuB]/D3Y57_19560 [ssuB] + D3Y57_07520 [ssuC]/D3Y57_19550 [ssuC]/D3Y57_19555 [ssuC] + D3Y57_07525 [ssuA]/D3Y57_19545 [ssuA] (relation type not given)
  Lipoprotein is linked to the complex of D3Y57_18710 [lolD] + D3Y57_18705 [lolC_E_F] (relation type not given)
  Lipopolysaccharide is linked to the complex of lptB + lptG + D3Y57_09290 [lptF] (relation type not given)
  Heme is linked to the complex of ccmA + D3Y57_10275 [ccmB] + D3Y57_06425 [ccmC] (relation type not given)
  Betaine/Choline/L-Proline is linked to the complex of D3Y57_10295 [opuA] + D3Y57_10300 [opuC] (relation type not given)
  Phospholipid is linked to the complex of D3Y57_09655 [mlaF] + D3Y57_09650 [mlaE] + D3Y57_13915 [mlaC] + D3Y57_09660 [mlaD] (relation type not given)

[Genes]
  D3Y57_07525: hypothetical protein [K15553]
  D3Y57_19545: nitrate ABC transporter substrate-binding protein [K15553]
  D3Y57_07520: ABC transporter permease [K15554]
  D3Y57_19550: ABC transporter permease [K15554]
  D3Y57_19555: ABC transporter permease [K15554]
  D3Y57_07515: ABC transporter ATP-binding protein [K15555; EC 7.6.2.14]
  D3Y57_19560: ABC transporter ATP-binding protein [K15555; EC 7.6.2.14]
  D3Y57_10300: ABC transporter permease subunit [K05845]
  D3Y57_10295: ATP-binding cassette domain-containing protein [K05847; EC 7.6.2.9]
  D3Y57_13915: hopanoid biosynthesis protein HpnM [K07323]
  D3Y57_09660: MCE family protein [K02067]
  D3Y57_09650: MlaE family lipid ABC transporter permease subunit [K02066]
  D3Y57_09655: ABC transporter ATP-binding protein [K02065]
  pstS (D3Y57_14980): phosphate ABC transporter substrate-binding protein PstS [K02040]
  pstC (D3Y57_14975): phosphate ABC transporter permease subunit PstC [K02037]
  pstA (D3Y57_14970): phosphate ABC transporter permease PstA [K02038]
  D3Y57_14965: ATP-binding cassette domain-containing protein [K02036; EC 7.3.2.1]
  D3Y57_15750: hypothetical protein [K10107]
  D3Y57_15755: ABC transporter permease [K09688]
  D3Y57_15760: ABC transporter ATP-binding protein [K09689; EC 7.6.2.12]
  D3Y57_18705: lipoprotein-releasing ABC transporter permease subunit [K09808]
  D3Y57_18710: ABC transporter ATP-binding protein [K09810; EC 7.6.2.-]
  D3Y57_06425: heme ABC transporter permease [K02195]
  D3Y57_10275: heme ABC transporter permease CcmB [K02194]
  ccmA (D3Y57_10280): heme ABC exporter ATP-binding protein CcmA [K02193; EC 7.6.2.5]
  D3Y57_09290: LptF/LptG family permease [K07091]
  lptG (D3Y57_09295): LPS export ABC transporter permease LptG [K11720]
  lptB (D3Y57_09695): LPS export ABC transporter ATP-binding protein [K06861; EC 7.5.2.5]
  D3Y57_12485: FtsX-like permease family protein [K09811]
  ftsE (D3Y57_12480): cell division ATP-binding protein FtsE [K09812]
  D3Y57_11660: ABC transporter ATP-binding protein/permease [K24821]
